One subsystem of Gemmobacter-aquarius (paromita98/RECONSTRUCTION-OF-GENOME-SCALE-METABOLIC-MODEL), a genome-scale metabolic model of Paragemmobacter aquarius: 6 reactions and 2 genes.

reaction | equation | compartment | EC | gene rule | PMID
Dodecanoyl-[acyl-carrier-protein] hydrolase | H2O + Dodecanoyl-ACP -> H+ + ACP + ddca | cytosol | 3.1.2.21 | NZ_CP028918_1_1860083_1857885 or NZ_CP028918_1_3041601_3039541 | -
fatty-acyl-ACP hydrolase | H2O + Decanoyl-ACP -> H+ + ACP + Decanoate | cytosol | 3.1.2.14 | - | -
fatty-acyl-ACP hydrolase | H2O + Myristoyl-ACP -> H+ + ACP + Myristic acid | cytosol | 3.1.2.14 | - | -
fatty-acyl-ACP hydrolase | H2O + Octanoyl-ACP -> H+ + ACP + octanoate | cytosol | 3.1.2.14 | - | -
fatty-acyl-ACP hydrolase | H2O + Octadecanoyl-ACP -> H+ + ACP + ocdca | cytosol | 3.1.2.14 | - | -
RXN-9548 | H2O + Stearoyl-[acyl-carrier protein] -> H+ + ACP + ocdca | cytosol | 3.1.2.14 | - | -

Genes: NZ_CP028918_1_1860083_1857885, NZ_CP028918_1_3041601_3039541

Subsystem: acyl-[acyl-carrier protein] thioesterase pathway